Organism: Kaustia mangrovi. Proteins placed by automatic annotation (unreviewed entries).

Sub-pathway: UDP from UMP (UMPK route)
Step 1 of 1: UMP kinase (EC 2.7.4.22). Genes: pyrH (HW532_01210, A0A7S8HAD8)
  UMP + ATP = UDP + ADP [RHEA:24400]

Sub-pathway: CTP from UDP
Step 2 of 2: CTP synthase (glutamine hydrolyzing) (EC 6.3.4.2). Genes: pyrG (HW532_01325, A0A7S8HAE2)
  UTP + L-glutamine + ATP + H2O = CTP + L-glutamate + ADP + phosphate + 2 H(+) [RHEA:26426]
  UTP + NH4(+) + ATP = CTP + ADP + phosphate + 2 H(+) [RHEA:16597]
  L-glutamine + H2O = L-glutamate + NH4(+) [RHEA:15889]

Pathway: CTP biosynthesis via de novo pathway (pyrimidine metabolism) in Kaustia mangrovi.
